One subsystem of Gut microbiome atlas model msp_0837, a genome-scale metabolic model of unclassified Erysipelotrichaceae (metagenomic species pangenome msp_0837): 45 reactions.
The model file names no subsystems; reactions are grouped by the subsystem or pathway that their identifiers have in BiGG, VMH, KEGG or MetaCyc, so a group may be only a fragment of its pathway.

1. Cytidine-5'-monophosphate phosphoribo(deoxyribo)hydrolase, EC 3.2.2.10
   H2O + CMP <=> ribose-5-phosphate + Cytosine  (cytosol)

2. Uracil hydro-lyase (adding D-ribose 5-phosphate), EC 4.2.1.70
   Uracil + ribose-5-phosphate => H2O + Pseudouridine 5'-phosphate  (cytosol)

3. Cytidine:orthophosphate alpha-D-ribosyltransferase, EC 2.4.2.2
   Phosphate + H+ + Cytidine <=> Cytosine + Ribose 1-phosphate  (cytosol)

4. Uridine:orthophosphate ribosyltransferase, EC 2.4.2.2, 2.4.2.3
   Phosphate + H+ + Uridine <=> Uracil + Ribose 1-phosphate  (cytosol)

5. UMP:pyrophosphate phosphoribosyltransferase, EC 2.4.2.9
   Uracil + PRPP => PPi + UMP  (cytosol)

6. ATP:nucleoside-phosphate phosphotransferase, EC 2.7.4.4, 2.7.4.14, 2.7.4.22, 2.7.4.-
   ATP + UMP <=> ADP + UDP  (cytosol)

7. Uridine 5'-monophosphate phosphohydrolase, EC 3.1.3.5, 3.1.3.5
   H2O + UMP => Phosphate + H+ + Uridine  (cytosol)

8. ATP:uridine 5'-phosphotransferase, EC 2.7.1.48
   ATP + Uridine => ADP + UMP  (cytosol)

9. Orotidine-5'-phosphate carboxy-lyase, EC 4.1.1.23
   H+ + Orotidylic acid <=> CO2 + UMP  (cytosol)

10. UTP:uridine 5'-phosphotransferase, EC 2.7.1.48
   UTP + Uridine => UDP + UMP  (cytosol)

11. GTP:uridine 5'-phosphotransferase, EC 2.7.1.48
   GTP + Uridine => GDP + UMP  (cytosol)

12. ITP:uridine 5'-phosphotransferase, EC 2.7.1.48
   ITP + Uridine => IDP + UMP  (cytosol)

13. dGTP:uridine 5'-phosphotransferase, EC 2.7.1.48
   dGTP + Uridine => UMP + dGDP  (cytosol)

14. dUTP:uridine 5'-phosphotransferase, EC 2.7.1.48
   Uridine + dUTP => UMP + dUDP  (cytosol)

15. ATP:dTMP phosphotransferase, EC 2.7.4.4, 2.7.4.9
   ATP + dUMP <=> ADP + dUDP  (cytosol)

16. deoxyuridine:orthophosphate 2-deoxy-D-ribosyltransferase, EC 2.4.2.1, 2.4.2.4, 2.4.2.23, 2.4.2.2
   Phosphate + H+ + Deoxyuridine <=> Uracil + deoxyribose-1-phosphate  (cytosol)

17. Thymidine:orthophosphate deoxyribosyltransferase, EC 2.4.2.4
   Phosphate + H+ + Thymidine <=> Thymine + deoxyribose-1-phosphate  (cytosol)

18. Cytidine-5'-monophosphate phosphohydrolase, EC 3.1.3.5, 3.1.3.5
   H2O + CMP => Phosphate + H+ + Cytidine  (cytosol)

19. ATP:cytidine 5'-phosphotransferase, EC 2.7.1.48
   ATP + Cytidine => ADP + CMP  (cytosol)

20. UTP:cytidine 5'-phosphotransferase, EC 2.7.1.48
   UTP + Cytidine => UDP + CMP  (cytosol)

21. GTP:cytidine 5'-phosphotransferase, EC 2.7.1.48
   GTP + Cytidine => GDP + CMP  (cytosol)

22. ITP:cytidine 5'-phosphotransferase, EC 2.7.1.48
   ITP + Cytidine => CMP + IDP  (cytosol)

23. Cytidine aminohydrolase, EC 3.5.4.5
   H2O + H+ + Cytidine => NH3 + Uridine  (cytosol)

24. dGTP:cytidine 5'-phosphotransferase, EC 2.7.1.48
   dGTP + Cytidine => CMP + dGDP  (cytosol)

25. dUTP:cytidine 5'-phosphotransferase, EC 2.7.1.48
   dUTP + Cytidine => CMP + dUDP  (cytosol)

26. ATP:CMP phosphotransferase, EC 2.7.4.14
   ATP + CMP <=> ADP + CDP  (cytosol)

27. UTP:ammonia ligase(ADP-forming), EC 6.3.4.2
   ATP + NH3 + UTP <=> ADP + Phosphate + CTP + 2 H+  (cytosol)

28. UTP:ammonia ligase(ADP-forming), EC 6.3.4.2
   H2O + ATP + L-Glutamine + UTP => ADP + Phosphate + L-Glutamate + CTP + 2 H+  (cytosol)

29. Carbon-dioxide:L-glutamine amido-ligase (ADP-forming,, EC 6.3.5.5
   H2O + 2 ATP + L-Glutamine + H2CO3 => 2 ADP + Phosphate + L-Glutamate + H+ + Carbamoylphosphate  (cytosol)

30. Carbamoyl-phosphate:L-aspartate carbamoyltransferase, EC 2.1.3.2
   L-Aspartate + Carbamoylphosphate => Phosphate + 2 H+ + N-Carbamoyl-L-aspartate  (cytosol)

31. (S)-Dihydroorotate amidohydrolase, EC 3.5.2.3
   H2O + S-Dihydroorotate <=> H+ + N-Carbamoyl-L-aspartate  (cytosol)

32. (S)-Dihydroorotate:(acceptor) oxidoreductase, EC 1.3.1.14, 1.3.99.11, 1.3.3.2
   NADH + H+ + Orotate => NAD + S-Dihydroorotate  (cytosol)

33. Orotidine-5'-phosphate:pyrophosphate phosphoribosyltransferase, EC 2.4.2.10
   PRPP + Orotate => PPi + Orotidylic acid  (cytosol)

34. ATP:dTMP phosphotransferase, EC 2.7.4.12, 2.7.4.9
   ATP + dTMP <=> ADP + dTDP  (cytosol)

35. Deoxycytidine aminohydrolase, EC 3.5.4.14, 3.5.4.5
   H2O + H+ + Deoxycytidine => NH3 + Deoxyuridine  (cytosol)

36. ATP:deoxyuridine 5'-phosphotransferase, EC 2.7.1.21
   ATP + Deoxyuridine => ADP + dUMP  (cytosol)

37. 5'-nucleotidase (dUMP), EC 3.1.3.5, 3.1.3.5
   H2O + dUMP => Phosphate + H+ + Deoxyuridine  (cytosol)

38. ATP:pseudouridine 5'-phosphotransferase, EC 2.7.1.83
   ATP + Pseudouridine => ADP + Pseudouridine 5'-phosphate  (cytosol)

39. 2',3'-Cyclic UMP 3'-nucleotidohydrolase, EC 3.1.4.16
   H2O + 2',3'-Cyclic UMP => 3'-UMP  (cytosol)

40. Uridine 3'-monophosphate phosphohydrolase, EC 3.1.3.6
   H2O + 3'-UMP => Phosphate + H+ + Uridine  (cytosol)

41. 2',3'-Cyclic CMP 3'-nucleotidohydrolase, EC 3.1.4.16
   H2O + 2',3'-Cyclic CMP => 3'-CMP  (cytosol)

42. Cytidine 3'-phosphate phosphohydrolase, EC 3.1.3.6
   H2O + 3'-CMP => Phosphate + H+ + Cytidine  (cytosol)

43. Ribonucleotide reductase: UTP, EC 1.17.4.2
   UTP + trdrd => H2O + dUTP + trdox  (cytosol)

44. dUTP nucleotidohydrolase, EC 3.6.1.19, 3.6.1.23
   H2O + dUTP => PPi + dUMP  (cytosol)

45. TRDR, EC 1.6.4.5, 1.8.1.9
   NADP + trdrd => NADPH + H+ + trdox  (cytosol)

Subsystem: Pyrimidine metabolism